Integrated stress response (ISR) signaling pathway - Aristaeella lactis
KEGG pathway alac04156
Organism: Aristaeella lactis (Prokaryotes > Bacteria > Clostridia > Aristaeella)
Projected from a reference pathway through KEGG orthologs, so not all of it need apply to this organism.
Only part of this genome's gene assignments is listed here.
Class: Cellular Processes > Cell growth and death

## Genes
  dnaK (JYE50_03305): molecular chaperone DnaK [K04043]
  dnaK (JYE50_05050): molecular chaperone DnaK [K04043]
  groL (JYE50_05030): chaperonin GroEL [K04077; EC 5.6.1.7]
  htpG (JYE50_11490): molecular chaperone HtpG [K04079]
